# Chloroalkane and chloroalkene degradation - Enterococcus saccharolyticus
KEGG pathway esy00625
Organism: Enterococcus saccharolyticus (Prokaryotes > Bacteria > Bacilli > Enterococcus)
Genes are placed on KEGG's reference pathway by orthology. The organism may not use every step.
Only part of this genome's gene assignments is listed here.
Class: Metabolism > Xenobiotics biodegradation and metabolism

Reactions
  Chloroacetic acid => Glycolate. Chloroacetic acid + H2O <=> Glycolate + Hydrochloric acid (R05287, EC 3.8.1.2). Catalysed by 2-haloacid dehalogenase: ACMHDP_10540.
  trans-3-Chloro-2-propene-1-ol => trans-3-Chloroallyl aldehyde. trans-3-Chloro-2-propene-1-ol + NAD+ <=> trans-3-Chloroallyl aldehyde + NADH + H+ (R05233, EC 1.1.1.1). Catalysed by acetaldehyde dehydrogenase / alcohol dehydrogenase: adhE (ACMHDP_10685).
  cis-3-Chloro-2-propene-1-ol => cis-3-Chloroallyl aldehyde. cis-3-Chloro-2-propene-1-ol + NAD+ <=> cis-3-Chloroallyl aldehyde + NADH + H+ (R05234, EC 1.1.1.1). Catalysed by acetaldehyde dehydrogenase / alcohol dehydrogenase: adhE.
